# Sulfur Metabolism (SMP0419481)

Organism: Bacteroides xylanisolvens XB1A
Category: Metabolite Pathway / Metabolic
Propagated by homology from SMP0000939

## Summary
The sulfur metabolism pathway starts in three possible ways. The first is the uptake of sulfate through an active transport reaction via a sulfate transport system containing an ATP-binding protein which hydrolyses ATP. Sulfate is converted by the sulfate adenylyltransferase enzymatic complex to adenosine phosphosulfate through the addition of adenine from a molecule of ATP, along with one phosphate group. Adenosine phosphosulfate is further converted to phoaphoadenosine phosphosulfate through an ATP hydrolysis and dehydrogenation reaction by the adenylyl-sulfate kinase. Phoaphoadenosine phosphosulfate is finally dehydrogenated and converted to sulfite by phosphoadenosine phosphosulfate reductase. This reaction requires magnesium, and adenosine 3',5'-diphosphate is the bi-product. A thioredoxin is also oxidized. Sulfite can also be produced from the dehydrogenation of cyanide along with the conversion of thiosulfate to thiocyanate by the thiosulfate sulfurtransferase enzymatic complex. Sulfite next undergoes a series of reactions that lead to the production of pyruvic acid, which is a precursor for pathways such as gluconeogenesis. The first reaction in this series is the conversion of sulfite to hydrogen sulfide through hygrogenation and the deoxygenation of sulfite to form a water molecule. The reaction is catalyzed by the sulfite reductase [NADPH] flavoprotein alpha and beta components. Siroheme, 4Fe-4S, flavin mononucleotide, and FAD function as cofactors or prosthetic groups. Hydrogen sulfide next undergoes dehydrogenation in a reversible reaction to form L-Cysteine and acetic acid, via the cysteine synthase complex and the coenzyme pyridoxal 5'-phosphate. L-Cysteine is dehydrogenated and converted to 2-aminoacrylic acid (a bronsted acid) and hydrogen sulfide(which may be reused) by a larger enzymatic complex composed of cysteine synthase A/B, protein malY, cystathionine-β-lyase, and tryptophanase, along with the coenzyme pyridoxal 5'-phosphate. 2-aminoacrylic acid isomerizes to 2-iminopropanoate, which along with a water molecule and a hydrogen ion is lastly converted to pyruvic acid and ammonium in a spontaneous fashion. The second possible initial starting point for sulfur metabolism is the import of taurine(an alternate sulfur source) into the cytoplasm via the taurine ABC transporter complex. Taurine, oxoglutaric acid, and oxygen are converted to sulfite by the alpha-ketoglutarate-dependent taurine dioxygenase. Carbon dioxide, succinic acid, and aminoacetaldehyde are bi-products of this reaction. Sulfite next enters pyruvic acid synthesis as already described. The third variant of sulfur metabolism starts with the import of an alkyl sulfate into the cytoplasm via an aliphatic sulfonate ABC transporter complex which hydrolyses ATP. The alkyl sulfate is dehydrogenated and along with oxygen is converted to sulfite and an aldehyde by the FMNH2-dependent alkanesulfonate monooxygenase enzyme. Water and flavin mononucleotide(which is used in a subsequent reaction as a prosthetic group) are also produced. Sulfite is next converted to pyruvic acid by the process already described.

## Reactions among these elements
1. 2-Aminoacrylic acid => 2-iminopropanoate
2. 2-iminopropanoate + Water + Hydrogen Ion => Ammonium + Pyruvic acid
3. O-Acetylserine + Hydrogen sulfide => Hydrogen Ion + Acetic acid + L-Cysteine; catalyst: cysteine synthase
4. O-Acetylserine => Hydrogen Ion + Acetic acid + L-Cysteine; catalyst: cysteine synthase
5. Adenosine triphosphate + Adenosine phosphosulfate => Adenosine diphosphate + Phosphoadenosine phosphosulfate; catalyst: Adenylyl-sulfate kinase

## Compounds and other labels in the diagram
2-Aminoacrylic acid; 2-iminopropanoate; 4Fe-4S; Acetic acid; Acetylhomoserine; Adenosine 3',5'-diphosphate; Adenosine phosphosulfate; alkylsulfonate; Aminoacetaldehyde; Ammonium; an aldehyde; Cyanide; FAD; Flavin Mononucleotide; FMNH2; Glycine; Hydrogen sulfide; L-Cysteine; Magnesium; NADP; NADPH; O-Acetylserine; oxidized thioredoxin ; Oxoglutaric acid; Phosphoadenosine phosphosulfate; Pyridoxal 5'-phosphate; Pyruvic acid; reduced thioredoxin; Siroheme; Succinic acid; Sulfate; Sulfite; Taurine; Thiocyanate; Thiosulfate